One subsystem of EMBL GEMs Streptomyces rimosus subsp rimosus NRRL ISP 5260, a genome-scale metabolic model of Streptomyces rimosus subsp rimosus NRRL ISP 5260: 10 reactions and 11 genes.
The model file names no subsystems; reactions are grouped by the subsystem or pathway that their identifiers have in BiGG, VMH, KEGG or MetaCyc, so a group may be only a fragment of its pathway.

- 2-Dehydro-3-deoxy-D-gluconate 6-phosphate → Glyceraldehyde 3-phosphate + Pyruvate in the cytosol. 2-dehydro-3-deoxy-phosphogluconate aldolase (EC 4.1.2.55), encoded by WP_003983114.1 or WP_078575613.1.
- Glyceraldehyde 3-phosphate + Sedoheptulose 7-phosphate ⇌ D-Erythrose 4-phosphate + D-Fructose 6-phosphate in the cytosol. Transaldolase (EC 2.2.1.2), encoded by WP_003986199.1.
- D-Erythrose 4-phosphate + D-Xylulose 5-phosphate ⇌ D-Fructose 6-phosphate + Glyceraldehyde 3-phosphate in the cytosol. Transketolase (EC 2.2.1.1), encoded by WP_003982071.1 or WP_003986200.1.
- Alpha-D-Ribose 5-phosphate + D-Xylulose 5-phosphate ⇌ Glyceraldehyde 3-phosphate + Sedoheptulose 7-phosphate in the cytosol. Transketolase (EC 2.2.1.1), encoded by WP_003982071.1 or WP_003986200.1.
- D-Glucose 6-phosphate + NADP+ ⇌ 6-phospho-D-glucono-1,5-lactone + H+ + NADPH in the cytosol. Glucose 6-phosphate dehydrogenase (EC 1.1.1.49), encoded by WP_003986197.1.
- 6-phospho-D-glucono-1,5-lactone + H2O → 6-Phospho-D-gluconate + H+ in the cytosol. 6-phosphogluconolactonase (EC 3.1.1.31), encoded by WP_043977291.1.
- 6-Phospho-D-gluconate + NADP+ → CO2 + NADPH + D-Ribulose 5-phosphate in the cytosol. Phosphogluconate dehydrogenase (EC 1.1.1.44), encoded by WP_003978861.1.
- D-Ribulose 5-phosphate ⇌ D-Xylulose 5-phosphate in the cytosol. Ribulose 5-phosphate 3-epimerase (EC 5.1.3.1), encoded by WP_003982704.1.
- Alpha-D-Ribose 5-phosphate ⇌ D-Ribulose 5-phosphate in the cytosol. Ribose-5-phosphate isomerase (EC 5.3.1.6), encoded by WP_003982786.1 or WP_003983751.1.
- D-Glucose 6-phosphate ⇌ Beta D glucose 6 phosphate in the cytosol. Glucose 6 phosphate isomerase (EC 5.3.1.9), no gene assigned.

Subsystem: Pentose phosphate pathway